# CCR10
Organism: Canis lupus familiaris

Ligands in cell-cell communication lists:
1. CCL13 (C-C motif chemokine 13): listed by ConnectomeDB2025; inferred from the human pair; PMID 9364936
2. CCL19: listed by ConnectomeDB2025; inferred from the human pair; PMID 10706668
3. CCL2 (C-C motif chemokine 2): listed by ConnectomeDB2025; inferred from the human pair; PMID 9364936
4. CCL21: listed by ConnectomeDB2025; inferred from the human pair; PMID 10706668
5. CCL25 (C-C motif chemokine 25): listed by ConnectomeDB2025; inferred from the human pair; PMID 10706668
6. CCL27: listed by ConnectomeDB2025; inferred from the human pair; PMID 10725696, 10725697, 11821900
7. CCL28 (C-C motif chemokine 28): listed by ConnectomeDB2025; inferred from the human pair; PMID 10781587, 10975800
8. CCL5 (C-C motif chemokine 5): listed by ConnectomeDB2025; inferred from the human pair; PMID 9364936
9. CCL7: listed by ConnectomeDB2025; inferred from the human pair; PMID 9364936